L-threonine biosynthesis in Lautropia dentalis

Class: Amino-acid biosynthesis. Proteins placed by automatic annotation (unreviewed entries).

Sub-pathway: L-threonine from L-aspartate
Step 1 of 5: aspartate kinase (EC 2.7.2.4). Genes: EHV23_06730 (A0A426FT28)
  L-aspartate + ATP = 4-phospho-L-aspartate + ADP [RHEA:23776]
Step 2 of 5: aspartate-semialdehyde dehydrogenase (EC 1.2.1.11). Genes: asd (EHV23_03555, A0A3R8NT67)
  L-aspartate 4-semialdehyde + phosphate + NADP(+) = 4-phospho-L-aspartate + NADPH + H(+) [RHEA:24284]
Step 4 of 5: homoserine kinase (EC 2.7.1.39). Genes: thrB (EHV23_05650, A0A426FSI6)
  L-homoserine + ATP = O-phospho-L-homoserine + ADP + H(+) [RHEA:13985]

Not placed at a step:
Other members. Genes: EHV23_06170 (A0A426FSW0)
